Carbohydrate metabolism

Organism: Chenopodium quinoa
Source: Plant Reactome R-CQI-2883407; GO: carbohydrate metabolic process (GO:0005975)

Inferred computationally, by protein orthology, from the curated rice pathway; names of forms and residue numbers follow that pathway's proteins.

Parent pathway: Metabolism and regulation
Sub-pathways:
- CMP-KDO biosynthesis II (from D-arabinose 5-phosphate)
- Cytosolic glycolysis
- Plastid glycolysis
- Calvin cycle
- Dolichyl-diphosphooligosaccharide biosynthesis
- Stachyose biosynthesis
- Cellulose biosynthesis
- Starch biosynthesis
- Sucrose biosynthesis
- GDP-D-rhamnose biosynthesis
- GDP-L-fucose biosynthesis I (from GDP-D-mannose)
- GDP-mannose metabolism
- Peptidoglycan biosynthesis I
- UDP-D-glucuronate biosynthesis (from myo-inositol)
- UDP-D-xylose biosynthesis
- UDP-L-arabinose biosynthesis and transport
- UDP-D-apiose biosynthesis
- Fructan biosynthesis
- Galactose degradation II
- Glycerol degradation I
- Mannose degradation
- Trehalose biosynthesis I
- Trehalose degradation II
- Xylan biosynthesis
- Xyloglucan biosynthesis
- Xylogalacturonan biosynthesis
- Xylose degradation

Genes (sub-pathways included) (222): AUR62000163, AUR62000567, AUR62002608, AUR62002618, AUR62004196, AUR62008464, AUR62008737, AUR62008804, AUR62009386, AUR62013094, AUR62013298, AUR62013299, AUR62013440, AUR62013651, AUR62013957, AUR62014285, AUR62017160, AUR62019658, AUR62020860, AUR62021629, AUR62021989, AUR62025100, AUR62025435, AUR62026359, AUR62027480, AUR62027708, AUR62030632, AUR62031966, AUR62032841, AUR62034953, AUR62035762, AUR62035839, AUR62037641, AUR62039462, AUR62042179, AUR62042589, AUR62044102, LOC110681806, LOC110682452, LOC110683394, LOC110684055, LOC110684699, LOC110684791, LOC110685750, LOC110685928, LOC110686138, LOC110686187, LOC110686360, LOC110686362, LOC110687621, LOC110688332, LOC110688416, LOC110688727, LOC110688730, LOC110688748, LOC110688864, LOC110689150, LOC110689370, LOC110689372, LOC110689564, LOC110689717, LOC110689768, LOC110689796, LOC110690292, LOC110690647, LOC110692313, LOC110692794, LOC110693270, LOC110694089, LOC110694125, LOC110694404, LOC110694424, LOC110696282, LOC110696381, LOC110696553, LOC110696565, LOC110696566, LOC110697975, LOC110698445, LOC110698625, LOC110698873, LOC110699024, LOC110699059, LOC110699216, LOC110699228, LOC110699635, LOC110699924, LOC110699943, LOC110700414, LOC110700624, LOC110700674, LOC110700721, LOC110700727, LOC110700808, LOC110701155, LOC110701334, LOC110702183, LOC110702210, LOC110702484, LOC110702485, LOC110702866, LOC110703214, LOC110703619, LOC110704485, LOC110704609, LOC110704999, LOC110705112, LOC110705583, LOC110705598, LOC110705783, LOC110706357, LOC110706374, LOC110706636, LOC110706679, LOC110707265, LOC110707268, LOC110707363, LOC110708375, LOC110709060, LOC110709283, LOC110709420, LOC110709682, LOC110709730, LOC110710411, LOC110710456, LOC110711406, LOC110711424, LOC110711809, LOC110712417, LOC110712887, LOC110712959, LOC110713014, LOC110713135, LOC110713609, LOC110714346, LOC110714594, LOC110715298, LOC110715805, LOC110715868, LOC110715976, LOC110716244, LOC110717251, LOC110717458, LOC110717661, LOC110717994, LOC110718153, LOC110719784, LOC110719957, LOC110720393, LOC110720402, LOC110720403, LOC110720405, LOC110720419, LOC110720925, LOC110721006, LOC110721073, LOC110721086, LOC110721090, LOC110721623, LOC110721833, LOC110721870, LOC110721885, LOC110721922, LOC110722223, LOC110722396, LOC110722654, LOC110722698, LOC110722740, LOC110722789, LOC110724793, LOC110725575, LOC110725651, LOC110725849, LOC110725887, LOC110726369, LOC110726407, LOC110726421, LOC110727308, LOC110727853, LOC110727927, LOC110728001, LOC110728081, LOC110728202, LOC110728204, LOC110728206, LOC110728215, LOC110728584, LOC110728614, LOC110728752, LOC110729360, LOC110729370, LOC110729741, LOC110730081, LOC110730395, LOC110730606, LOC110730908, LOC110730942, LOC110731330, LOC110731481, LOC110731808, LOC110731878, LOC110732271, LOC110732328, LOC110732642, LOC110732694, LOC110732739, LOC110735068, LOC110735075, LOC110735086, LOC110736473, LOC110736796, LOC110736966, LOC110737112, LOC110737865, LOC110737921, LOC110738065, LOC110738208, LOC110738898, LOC110739865, LOC110739883, LOC110740069, LOC110740313